Amino acids and related molecules in Chryseobacterium bovis DSM 19482
Subsystem of EMBL GEMs Chryseobacterium bovis DSM 19482, a genome-scale metabolic model of Chryseobacterium bovis DSM 19482. It holds 9 reactions and 5 genes.
The model file names no subsystems; reactions are grouped by the subsystem or pathway that their identifiers have in BiGG, VMH, KEGG or MetaCyc, so a group may be only a fragment of its pathway.

1. Imidazole glycerol 3 phosphate synthase, EC 2.4.2.-, 4.1.3.-, 4.3.2.
   L-Glutamine + 5-[(5-phospho-1-deoxyribulos-1-ylamino)methylideneamino]-1-(5-phosphoribosyl)imidazole-4-carboxamide => 5-Amino-1-(5-Phospho-D-ribosyl)imidazole-4-carboxamide + D-erythro-1-(Imidazol-4-yl)glycerol 3-phosphate + L-Glutamate + 2 H+  (cytosol)
   Genes: WP_076782126.1

2. Imidazolonepropionase, EC 3.5.2, 3.5.2.7
   H2O + 4-Imidazolone-5-propanoate => N-Formimidoyl-L-glutamate  (cytosol)
   Genes: WP_076784212.1

3. Methylmalonate semialdehyde dehydrogenase  acylating
   Coenzyme A + Nicotinamide adenine dinucleotide + S Methylmalonate semialdehyde => CO2 + Nicotinamide adenine dinucleotide - reduced + Propanoyl-CoA  (cytosol)

4. Phosphoribosyl AMP cyclohydrolase, EC 3.5.4.19
   H+ + H2O + 1-(5-Phosphoribosyl)-AMP => 1-(5-Phosphoribosyl)-5-[(5-phosphoribosylamino)methylideneamino]imidazole-4-carboxamide  (cytosol)
   Genes: WP_076782125.1

5. 5 deoxyribos 5 ylhomocysteinase, EC 4.4.1.21
   H2O + S-Ribosyl-L-homocysteine => L-Homocysteine + D-Ribose  (cytosol)

6. O succinylhomoserine lyase  methanethiol, EC 4.2.99.9
   O-Succinyl-L-homoserine + Methanethiol => H+ + L-Methionine + Succinate  (cytosol)

7. L methionine S oxide reductase  H2O2
   Hydrogen peroxide + L-Methionine => H2O + L Methionine S oxide  (cytosol)
   Genes: WP_076781306.1

8. L methionine S oxide reductase  trdrd, EC 1.8.4.13, 1.8.4.14
   Reduced thioredoxin + L Methionine S oxide => H2O + L-Methionine + Oxidized thioredoxin  (cytosol)
   Genes: WP_076781306.1

9. Tryptophanase  L cysteine, EC 4.4.1.1, 4.4.1.28, 4.4.1.8
   L-Cysteine + H2O => H+ + Hydrogen sulfide + Ammonium + Pyruvate  (cytosol)
   Genes: WP_076782500.1